MapMan bin: Cell wall organisation > pectin > modification and degradation
Species: Elaeis guineensis
Database: MapMan bin assignment (PLAZA 5.0)
Identifier: 21.3.5
Parent bin: Cell wall organisation > pectin
Child terms with annotated genes: Cell wall organisation > pectin > modification and degradation > polygalacturonase activities (11); Cell wall organisation > pectin > modification and degradation > pectate lyase (10); Cell wall organisation > pectin > modification and degradation > pectin acetylesterase (9)

Cell wall organisation > pectin > modification and degradation > polygalacturonase activities (11):
p5.00_sc00008_p0268 p5.00_sc00063_p0011 p5.00_sc00010_p0147 p5.00_sc00008_p0234 p5.00_sc00167_p0023 p5.00_sc00061_p0015 p5.00_sc00072_p0105 p5.00_sc00063_p0045 p5.00_sc00303_p0002 p5.00_sc00042_p0132 p5.00_sc00061_p0085

Cell wall organisation > pectin > modification and degradation > pectate lyase (10):
p5.00_sc00001_p0593, p5.00_sc00017_p0240, p5.00_sc00039_p0096, p5.00_sc00104_p0087, p5.00_sc00117_p0021, p5.00_sc00140_p0040, p5.00_sc00140_p0043, p5.00_sc00150_p0020, p5.00_sc00150_p0022, p5.00_sc00229_p0014

Cell wall organisation > pectin > modification and degradation > pectin acetylesterase (9):
p5.00_sc00060_p0119, p5.00_sc00069_p0076, p5.00_sc00093_p0020, p5.00_sc00093_p0021, p5.00_sc00099_p0051, p5.00_sc00099_p0052, p5.00_sc00148_p0036, p5.00_sc00148_p0037, p5.00_sc00385_p0007
